MapMan bin: Carbohydrate metabolism > starch metabolism > degradation > maltose metabolism > cytosolic glucanotransferase (DPE2)
Species: Fragaria vesca
Database: MapMan bin assignment (PLAZA 5.0)
Identifier: 3.2.3.5.1
Parent bin: Carbohydrate metabolism > starch metabolism > degradation > maltose metabolism

Genes assigned to this bin (1):
- FvH4_1g29260
